NAD(+) biosynthesis in Actinokineospora bangkokensis

Class: Cofactor biosynthesis. Proteins placed by automatic annotation (unreviewed entries).

Sub-pathway: iminoaspartate from L-aspartate (oxidase route)
Step 1 of 1: L-aspartate oxidase (EC 1.4.3.16). Genes: BJP25_10565 (A0A1Q9LQF0)
  L-aspartate + O2 = iminosuccinate + H2O2 [RHEA:25876]

Sub-pathway: nicotinate D-ribonucleotide from nicotinate
Step 1 of 1: nicotinate phosphoribosyltransferase (EC 6.3.4.21). Genes: BJP25_05120 (A0A1Q9LBS2)
  5-phospho-alpha-D-ribose 1-diphosphate + nicotinate + ATP + H2O = nicotinate beta-D-ribonucleotide + ADP + phosphate + diphosphate [RHEA:36163]

Sub-pathway: nicotinate D-ribonucleotide from quinolinate
Step 1 of 1: nicotinate-nucleotide diphosphorylase (carboxylating) (EC 2.4.2.19). Genes: BJP25_10570 (A0A1Q9LQE9)
  nicotinate beta-D-ribonucleotide + CO2 + diphosphate = quinolinate + 5-phospho-alpha-D-ribose 1-diphosphate + 2 H(+) [RHEA:12733]

Sub-pathway: deamido-NAD(+) from nicotinate D-ribonucleotide
Step 1 of 1: nicotinate-nucleotide adenylyltransferase (EC 2.7.7.18). Genes: nadD (BJP25_06250, A0A1Q9LTX3)
  nicotinate beta-D-ribonucleotide + ATP + H(+) = deamido-NAD(+) + diphosphate [RHEA:22860]

Sub-pathway: NAD(+) from deamido-NAD(+) (L-Gln route)
Step 1 of 1: NAD(+) synthase (glutamine-hydrolyzing) (EC 6.3.5.1). Genes: nadE (BJP25_04380, A0A1Q9LDT8)
  deamido-NAD(+) + L-glutamine + ATP + H2O = L-glutamate + AMP + diphosphate + NAD(+) + H(+) [RHEA:24384]

Not placed at a step:
Other members. Genes: BJP25_10560 (A0A1Q9LQC1)
